# Arginine biosynthesis - Staphylococcus hsinchuensis
KEGG pathway shsi00220
Organism: Staphylococcus hsinchuensis (Prokaryotes > Bacteria > Bacilli > Staphylococcus)
Projected from a reference pathway through KEGG orthologs, so not all of it need apply to this organism.
Only part of this genome's gene assignments is listed here.
Class: Metabolism > Amino acid metabolism

Ornithine-ammonia cycle (module M00978, partly present)
(1) Ammonia => L-Glutamine. ATP + L-Glutamate + Ammonia <=> ADP + Orthophosphate + L-Glutamine (R00253, EC 6.3.1.2). Catalysed by glutamine synthetase: glnA (QQM35_07840).
(2) L-Glutamine => Carbamoyl phosphate. 2 ATP + L-Glutamine + HCO3- + H2O <=> 2 ADP + Orthophosphate + L-Glutamate + Carbamoyl phosphate (R00575, EC 6.3.5.5). Catalysed by carbamoyl-phosphate synthase large subunit: carB (QQM35_07275).
(3) Carbamoyl phosphate => L-Citrulline. Carbamoyl phosphate + L-Ornithine <=> Orthophosphate + L-Citrulline (R01398, EC 2.1.3.3). Catalysed by ornithine carbamoyltransferase: argF (QQM35_02190).
(4) L-Citrulline => N-(L-Arginino)succinate. Reaction R01954.
(5) N-(L-Arginino)succinate => L-Arginine. N-(L-Arginino)succinate <=> Fumarate + L-Arginine (R01086, EC 4.3.2.1). Catalysed by argininosuccinate lyase: argH (QQM35_06245).
(6) L-Arginine => CO2 + Ammonia. Reaction R13308.

Further reactions
- L-Arginine => L-Ornithine + Urea. L-Arginine + H2O <=> L-Ornithine + Urea (R00551, EC 3.5.3.1). Catalysed by arginase: rocF (QQM35_00505).
- L-Glutamate <=> Ammonia. L-Glutamate + NAD+ + H2O <=> 2-Oxoglutarate + Ammonia + NADH + H+ (R00243, EC 1.4.1.2). Catalysed by glutamate dehydrogenase: QQM35_06235.
- L-Glutamine => Ammonia. L-Glutamine + H2O <=> L-Glutamate + Ammonia (R00256, EC 3.5.1.2, 6.3.5.5). Catalysed by carbamoyl-phosphate synthase large subunit: carB; phosphoribosylformylglycinamidine synthase subunit PurQ / glutaminase: purQ (QQM35_06705).
